Regulon: AT3G10113 targets
Species: Arabidopsis thaliana
Database: PlantRegMap
Family: MYB_related
Product: Homeodomain-like superfamily protein
Method: promoter scan with the factor's binding motif, no further support

Genes with the motif in their promoter (583):
AT5G61040, AT3G47800, AT1G01320, AT3G10780, AT4G13970, AT1G19900, G6PD5, AT2G17442, TOC1, AT4G23610, AT4G15450, PDX2, AT3G05193, ABCG13, AT3G53990, AT5G64400, SK1, CDKB1;2, AT3G15630, AT3G32410, AT4G14103, SEX1, AT4G17150, ARF11, AT4G26020,
AT5G48190, AT5G35945, LCR73, AT1G32700, AT1G07135, AT1G72890, AT2G42365, PAB2, AT2G01720, BGAL4, PIP5K9, AT4G17360, GRIK2, QUA3, AT1G26920, AT5G38260, AT3G29000, AT1G33120, EB1a, MIF2, AT4G13505, AT1G30350, AT3G20230, BBX13, ILL1,
AT3G49520, AT5G09445, WRKY9, AT5G61950, AT4G24975, AT5G56670, AT2G17920, MFP1, RBP47C, AT3G28120, AT5G53030, AT1G09550, ERD4, PDF2.1, PGY2, AT4G29250, AT5G44260, ABCI7, PANK2, CRY2, ABCC10, CYCJ18, UBC37, CYP709B3, AT2G40113,
AT4G33700, AT5G59110, CPK19, HAT14, AT3G15980, AT4G14230, AT2G15950, XGD1, AT1G26797, AtSPO22, RLP42, AT1G18420, AT2G29310, AT2G01330, AT2G29970, AT3G50940, AT1G72070, HDA2, AT1G55535, AT3G49970, PNC2, RCI2A, FER, PKp3, AT1G12180,
AT3G11825, AT5G66053, AT1G26940, AT5G04250, AT2G29320, AT1G54020, AT1G69710, AT5G14602, AT1G33780, AT3G17250, AT2G34200, EXL2, AT3G27930, SEC61 BETA, AT2G47550, AT4G29240, AT5G10950, AT3G16180, AT4G02340, AT5G22930, PDK, AT4G25980, AT1G53440, ZIP1, DD18,
GAS41, AT2G42460, emb1688, XRCC2, WRKY23, GR-RBP2, AT1G56620, AT2G29340, KCS8, AT1G16480, AT1G78070, ATMS1, NF-YC5, AT4G08540, AT2G03430, NIG, MYB28, AT1G72120, AT1G65483, AT5G17000, AT4G08035, AT3G02630, PDC2, AT5G43440, OST1,
AT2G46580, ABCG10, YUC2, AT2G34990, AT3G24210, AT3G02400, SEC3A, TTN5, AT2G36325, SRO2, AT1G79075, DND1, ILL6, AT1G21680, AT1G25370, AT5G46060, TRM9, AT4G12900, AT1G14010, AT3G49560, MIR416, MMZ3, AAP7, AT3G06410, AT5G55507,
AT4G27560, AT2G13510, VAP27-2, AT5G26731, FAR8, SDHAF2, ZIP12, AT3G59750, SYD, AT4G00124, NTL8, UXS5, AT1G23724, AT2G22050, AT5G04750, AT1G75300, AT4G39190, AT2G40420, AT2G16460, AT2G04700, AT1G58122, UBC4, BBX29, AT2G30930, DREB2A,
AT5G43550, ABF1, AT5G54970, AT5G30495, AT5G14970, MIR857, SMO2-1, AT3G55070, AT1G19450, AT3G57440, FYD, AT2G21920, AT3G27180, AT5G44286, AT3G03030, MEE31, AT1G69587, AT5G06660, MIR858a, AT1G73620, AT5G54010, XBAT35, AT3G28880, AT3G10020, CYP718,
AT3G01310, AT4G39420, AT3G53075, DEL2, OZS1, AT1G67300, AT1G62070, ISU2, EPR1, AT1G79070, AT5G53420, AT1G67400, AT1G55210, AT1G44094, RD22, SHM7, AT1G17940, STO, AT4G12140, AT3G20240, AT2G35736, AT5G51470, AT5G66070, AT1G22630, AT5G40180,
HSFA8, AT1G05970, AT3G17120, AT5G09450, OTP84, TIC40, AT3G27290, ABI2, AT2G06040, TUB9, AT5G17340, AT5G15640, CYP705A25, AT4G34170, AT1G76170, AT2G30600, AT1G13609, MTO2, CPSF73-II, AT2G35820, AT3G49370, AT3G13240, RUXF, AT2G15960, AT4G38380,
AT4G30660, AT5G15980, AT1G53450, ZIM, AGL38, AT3G47680, AT5G60390, AT5G57790, WDR5b, HA2, AT2G19870, AT1G48720, AT2G47120, AT4G37860, ASY1, CBR, SNC4, SNC1, AT4G19200, IQD28, AT3G42800, AT3G06145, AT2G47440, RALFL29, GPT2,
AT5G57565, AT1G18410, AT5G65300, PRH75, SBT5.4, AT1G51090, PRR9, AT3G16432, GLL22, AT1G34830, GA2, AT1G78500, AT4G16141, TCP17, Lhca5, AT1G20920, BLH7, AT5G48550, AT2G33390, LEA3, CYP71B20, ATMG00320, AT4G13690, AT4G24644, EDL3,
AT5G17500, PAE2, AT1G54410, GulLO2, RSH3, AT2G16594, AT5G44080, AT4G27100, AT4G22190, MIR167d, AT3G16010, AT1G65481, AT5G16680, AT5G03480, AT1G73940, AT1G76954, PD1, AT5G59950, MPK18, AT5G17070, AT2G21850, SCPL45, AT2G40130, AT3G16560, NAC046,
AT3G29385, AT4G16146, LCBK1, HA1, AT5G44730, AT5G49850, TRM26, AT2G05294, TED6, AT3G28710, RAP2.2, AT5G44830, AT1G34795, PREP1, AT2G41415, ATSAC1, AT1G72110, AT5G26220, IAA1, AT1G57906, AT5G24210, AT1G67450, AT1G19410, ECT6, AT4G27090,
AT4G19190, AT4G27700, AT5G64395, AT4G25835, PUB43, AT5G18970, AT2G46490, AT1G14020, A/N-InvC, AT4G33920, AT1G20060, HSC70-1, AT2G39540, AT5G63190, AATP1, SPL12, NAC089, CPSRP54, AT3G10300, PRP39-2, AT4G12500, DRD1, Plsp2A, MIR166g, AT3G23260,
AT4G20310, FT1, PDLP6, AT2G03230, OTP51, AT1G62045, HVA22F, AT5G62300, SCL30A, AT4G17765, AT5G19315, AT3G10185, MIR397b, SPR1, AT1G34825, NAKR1, AT5G60548, AT1G31772, AT2G27660, AT3G07380, AT1G73760, GSTU25, AT1G15125, AT1G28610, ADR1-L1,
AT2G25730, AT3G59230, AT2G23390, AT4G09070, AT1G67390, AT5G62440, RBX1, ACOS5, AT3G05130, AT3G59110, LST8-2, AT1G24267, MKS1, FBA6, AT1G67020, PRA1.H, AT3G59180, E13L3, SK18, AT3G56880, ESE3, AT5G38700, MYB73, TMK1, AT4G05370,
NAC3, AMS, MYB62, AT1G71490, LCR69, AT5G52940, AT5G39920, NRPD1B, LPR2, AT4G08780, CCL, AT3G57160, AT3G49070, SUVH2, AT4G11590, FAMT, PECT1, FPF1, AT1G35040, AT3G27870, COPT3, AT1G14890, AT4G13800, GC6, SBH1,
AT4G07390, WCRKC1, SUB1, AT4G29610, AT3G58540, AGO10, AT5G14790, LBD32, AT4G38050, AT1G60580, AT5G37360, AT1G69825, AT1G11660, ERD3, COR15B, AT4G30650, AT5G07410, AT3G05936, AT5G12300, PGM, AT3G09510, AT5G11930, AT1G71500, PRA7, AT1G68500,
FBS1, AT2G15860, AAE16, TRX-M4, AT3G45243, AT4G33467, IGPD, AT1G58120, HTA6, DHS1, AT5G62280, AT3G56050, AT5G53920, ZIP7, AT5G40300, ACR12, DAD2, AT1G34910, AT5G62720, AT1G45063, OPT8, AT5G44150, MPC, MET1, AT1G67750,
AT2G21380, AT2G36410, AT1G20795, AT3G22421, AT1G75640, RGXT3, AT3G12640, AT4G03150, AT3G01085, AT3G49630, AT2G42520, PLDEPSILON, AT2G16225, TAP38, ATL6, AT1G69818, AT2G26100, AT2G02440, AT4G33625, AT1G79010, TRN1, AT2G40081, AT3G29791, AT1G16489, NRPE7,
AT4G31270, AT4G26370, AT1G61060, AT1G43610, ZML1, TLP4, PARC6, RRA1, RLP54, MEE34, AT4G17370, CYCB1;5, FIP1, SCRL7, AT5G40720, AT1G65690, AT2G43440, AT4G10480, AT2G37585, AT2G28870, AT5G62210, KIN2, AT1G49140, HVA22A, AT2G46170,
AT3G04540, NBR1, AT2G14510, AT3G49490, AT4G34950, SYNC1, AT4G19160, LBD26
